# Solute transport > carrier-mediated transport > APC superfamily > AAAP family > solute transporter (AAAP)

Organism: Marchantia polymorpha
Source: MapMan bin assignment (PLAZA 5.0)

Genes assigned to this bin (5):
Mapoly0004s0259 Mapoly0005s0078 Mapoly0026s0021 Mapoly0039s0036 Mapoly0118s0030

Identifier: 24.2.3.4.7
Parent bin: Solute transport > carrier-mediated transport > APC superfamily > AAAP family
